Organism: Sus scrofa
Source: Rat Genome Database Pathway Ontology annotations
Evidence codes: ISO sequence orthology

Genes annotated directly (2):
- KDR (kinase insert domain receptor): ISO PMID:18221855
- VEGFA (vascular endothelial growth factor A): ISO PMID:18221855

Pathway: altered vascular endothelial growth factor signaling pathway involving proteins affecting its expression
An altered VEGF signaling pathway due to mutation(s), any activity change in the proteins that regulate VEGF expression. They include transcription factors such as the hypoxia-inducible factor and the many proteins impacting on the stability and/or activity of these factors.
Identifier: PW:0000353
Parent terms: is a altered vascular endothelial growth factor signaling pathway
